5-phospho-alpha-D-ribose 1-diphosphate biosynthesis in Pseudobacillus wudalianchiensis

Class: Metabolic intermediate biosynthesis. Proteins placed by automatic annotation (unreviewed entries).

Sub-pathway: 5-phospho-alpha-D-ribose 1-diphosphate from D-ribose 5-phosphate (route I)
Step 1 of 1: ribose-phosphate diphosphokinase (EC 2.7.6.1). Genes: prs (A8F95_20910, A0A1B9B682)
  D-ribose 5-phosphate + ATP = 5-phospho-alpha-D-ribose 1-diphosphate + AMP + H(+) [RHEA:15609]

Not placed at a step:
Member: phosphopentomutase (EC 5.4.2.7). Genes: deoB (A8F95_03125, A0A1B9B9D5)
  alpha-D-ribose 1-phosphate = D-ribose 5-phosphate [RHEA:18793]
  2-deoxy-alpha-D-ribose 1-phosphate = 2-deoxy-D-ribose 5-phosphate [RHEA:27658]
